AGORA2 Collinsella aerofaciens ERR2230078: Terpenoid backbone biosynthesis
Organism: Collinsella aerofaciens ERR2230078
13 reactions and 8 genes.

1. 1-deoxy-D-xylulose 5-phosphate synthase, EC 4.1.3.37
   Glyceraldehyde 3-phosphate + H+ + Pyruvate => CO2 + 1-deoxy-D-xylulose 5-phosphate  (cytosol)
   Genes: ERR2230078.contigs.RAST.CDS.1758

2. 1-deoxy-D-xylulose reductoisomerase, reversible, EC 1.1.1.267
   1-deoxy-D-xylulose 5-phosphate + H+ + NADPH <=> 2-C-methyl-D-erythritol 4-phosphate + NADP+  (cytosol)
   Genes: ERR2230078.contigs.RAST.CDS.1927

3. 2-C-methyl-D-erythritol 4-phosphate cytidylyltransferase, EC 2.7.7.60
   2-C-methyl-D-erythritol 4-phosphate + CTP + H+ => 4-(cytidine 5-diphospho)-2-C-methyl-D-erythritol + Diphosphate  (cytosol)
   Genes: ERR2230078.contigs.RAST.CDS.1187 or ERR2230078.contigs.RAST.CDS.1572

4. 4-(cytidine 5-diphospho)-2-C-methyl-D-erythritol kinase, EC 2.7.1.148
   4-(cytidine 5-diphospho)-2-C-methyl-D-erythritol + ATP => 2-phospho-4-(cytidine 5-diphospho)-2-C-methyl-D-erythritol + ADP + H+  (cytosol)
   Genes: ERR2230078.contigs.RAST.CDS.1555

5. 2-C-methyl-D-erythritol 2,4-cyclodiphosphate synthase, EC 4.6.1.12
   2-phospho-4-(cytidine 5-diphospho)-2-C-methyl-D-erythritol => 2-C-methyl-D-erythritol 2,4-cyclodiphosphate + CMP  (cytosol)
   Genes: ERR2230078.contigs.RAST.CDS.1573

6. 2C-methyl-D-erythritol 2,4 cyclodiphosphate dehydratase, EC 1.17.7.1
   2-C-methyl-D-erythritol 2,4-cyclodiphosphate + NADH => 1-hydroxy-2-methyl-2-(E)-butenyl 4-diphosphate + H2O + NAD+  (cytosol)
   Genes: ERR2230078.contigs.RAST.CDS.1929

7. 1-hydroxy-2-methyl-2-(E)-butenyl 4-diphosphate reductase (dmpp), EC 1.17.1.2
   1-hydroxy-2-methyl-2-(E)-butenyl 4-diphosphate + H+ + NADH => Dimethylallyl diphosphate + H2O + NAD+  (cytosol)
   Genes: ERR2230078.contigs.RAST.CDS.2007

8. 4-hydroxy-3-methylbut-2-enyl diphosphate reductase (NADP), reversible, EC 1.17.1.2
   1-hydroxy-2-methyl-2-(E)-butenyl 4-diphosphate + H+ + NADPH <=> Dimethylallyl diphosphate + H2O + NADP+  (cytosol)
   Genes: ERR2230078.contigs.RAST.CDS.2007

9. 1-hydroxy-2-methyl-2-(E)-butenyl 4-diphosphate reductase (ipdp), EC 1.17.1.2
   1-hydroxy-2-methyl-2-(E)-butenyl 4-diphosphate + H+ + NADH => H2O + Isopentenyl diphosphate + NAD+  (cytosol)
   Genes: ERR2230078.contigs.RAST.CDS.2007

10. all-trans-Heptaprenyltransferase, EC 2.5.1.90
   all-trans-Heptaprenyl diphosphate + Isopentenyl diphosphate => all-trans-Octaprenyl diphosphate + Diphosphate  (cytosol)

11. trans-hexaprenyltranstransferase, EC 2.5.1.30
   all-trans-Hexaprenyl diphosphate + Isopentenyl diphosphate => all-trans-Heptaprenyl diphosphate + Diphosphate  (cytosol)

12. Hexaprenyl-pyrophosphate-synthase, EC 2.5.1.83
   Farnesyl diphosphate + 3 Isopentenyl diphosphate => all-trans-Hexaprenyl diphosphate + 3 Diphosphate  (cytosol)

13. isopentenyl-diphosphateNAD(P)+ oxidoreductase, EC 1.17.1.2
   1-hydroxy-2-methyl-2-(E)-butenyl 4-diphosphate + H+ + NADPH => H2O + Isopentenyl diphosphate + NADP+  (cytosol)
   Genes: ERR2230078.contigs.RAST.CDS.2007